XMP biosynthesis via de novo pathway in Gilliamella bombicola

Class: Purine metabolism. Proteins placed by automatic annotation (unreviewed entries).

Sub-pathway: XMP from IMP
Step 1 of 1: IMP dehydrogenase (EC 1.1.1.205). Genes: guaB (GA0061081_102354, A0A1C4ACZ4)
  IMP + NAD(+) + H2O = XMP + NADH + H(+) [RHEA:11708]
